EMBL GEMs Lactobacillus silagei JCM 19001 IWT126: Cofactor and Prosthetic Group Biosynthesis
Organism: Lactobacillus silagei JCM 19001 IWT126
89 reactions and 66 genes.
The model file names no subsystems; reactions are grouped by the subsystem or pathway that their identifiers have in BiGG, VMH, KEGG or MetaCyc, so a group may be only a fragment of its pathway.

1. Acyl-carrier protein synthase, EC 2.7.8.7
   Apoprotein + Coenzyme A -> Acyl carrier protein + H+ + Adenosine 3',5'-bisphosphate  (cytosol)
   Genes: WP_089137296.1

2. 4-aminobenzoate synthase, EC 4.1.3.38
   4-amino-4-deoxychorismate -> 4-Aminobenzoate + H+ + Pyruvate  (cytosol)
   Genes: WP_089136669.1

3. Dihydropteroate synthase, EC 2.5.1.15
   4-Aminobenzoate + 6-hydroxymethyl-dihydropterin pyrophosphate -> Dihydropteroate + Diphosphate  (cytosol)
   Genes: WP_089136824.1

4. Dihydrofolate synthase, EC 6.3.2.17
   ATP + Dihydropteroate + L-Glutamate -> ADP + 7,8-Dihydrofolate + H+ + Phosphate  (cytosol)
   Genes: WP_089136548.1 or WP_089136825.1

5. Dihydrofolate reductase, EC 1.5.1.3
   7,8-Dihydrofolate + H+ + Nicotinamide adenine dinucleotide phosphate - reduced <-> Nicotinamide adenine dinucleotide phosphate + 5,6,7,8-Tetrahydrofolate  (cytosol)
   Genes: WP_054655220.1

6. 1-deoxy-D-xylulose 5-phosphate synthase, EC 2.2.1.7
   Glyceraldehyde 3-phosphate + H+ + Pyruvate -> CO2 + 1-deoxy-D-xylulose 5-phosphate  (cytosol)

7. 1-deoxy-D-xylulose reductoisomerase, EC 1.1.1.267
   1-deoxy-D-xylulose 5-phosphate + H+ + Nicotinamide adenine dinucleotide phosphate - reduced -> 2-C-methyl-D-erythritol 4-phosphate + Nicotinamide adenine dinucleotide phosphate  (cytosol)

8. 2-C-methyl-D-erythritol 4-phosphate cytidylyltransferase, EC 2.7.7.60
   2-C-methyl-D-erythritol 4-phosphate + CTP + H+ -> 4-(cytidine 5'-diphospho)-2-C-methyl-D-erythritol + Diphosphate  (cytosol)

9. 4-(cytidine 5'-diphospho)-2-C-methyl-D-erythritol kinase, EC 2.7.1.148
   4-(cytidine 5'-diphospho)-2-C-methyl-D-erythritol + ATP -> 2-phospho-4-(cytidine 5'-diphospho)-2-C-methyl-D-erythritol + ADP + H+  (cytosol)
   Genes: WP_054656422.1

10. 2-C-methyl-D-erythritol 2,4-cyclodiphosphate synthase, EC 4.6.1.12
   2-phospho-4-(cytidine 5'-diphospho)-2-C-methyl-D-erythritol -> 2-C-methyl-D-erythritol 2,4-cyclodiphosphate + CMP  (cytosol)

11. 2C-methyl-D-erythritol 2,4 cyclodiphosphate dehydratase
   2-C-methyl-D-erythritol 2,4-cyclodiphosphate + Nicotinamide adenine dinucleotide - reduced -> 1-hydroxy-2-methyl-2-(E)-butenyl 4-diphosphate + H2O + Nicotinamide adenine dinucleotide  (cytosol)
   Genes: WP_089136795.1

12. 1-hydroxy-2-methyl-2-(E)-butenyl 4-diphosphate reductase (dmpp), EC 1.17.1.2
   H+ + 1-hydroxy-2-methyl-2-(E)-butenyl 4-diphosphate + Nicotinamide adenine dinucleotide - reduced -> Dimethylallyl diphosphate + H2O + Nicotinamide adenine dinucleotide  (cytosol)
   Genes: WP_089137082.1

13. Dimethylallyltranstransferase, EC 2.5.1.1
   Dimethylallyl diphosphate + Isopentenyl diphosphate -> Geranyl diphosphate + Diphosphate  (cytosol)
   Genes: WP_089136123.1 or WP_089136594.1

14. Geranyltranstransferase, EC 2.5.1.10
   Geranyl diphosphate + Isopentenyl diphosphate -> Farnesyl diphosphate + Diphosphate  (cytosol)
   Genes: WP_089136123.1 or WP_089136594.1

15. Octaprenyl pyrophosphate synthase, EC 2.5.1.90
   Farnesyl diphosphate + 5 Isopentenyl diphosphate -> All-trans-Octaprenyl diphosphate + 5 Diphosphate  (cytosol)
   Genes: WP_089136123.1

16. 1,4-dihydroxy-2-naphthoate octaprenyltransferase
   1,4-Dihydroxy-2-naphthoate + All-trans-Octaprenyl diphosphate -> 2-Demethylmenaquinone 8 + CO2 + H+ + Diphosphate  (cytosol)
   Genes: WP_089136124.1

17. Isopentenyl-diphosphate D-isomerase, EC 5.3.3.2
   Isopentenyl diphosphate <-> Dimethylallyl diphosphate  (cytosol)
   Genes: WP_054655116.1

18. 1-hydroxy-2-methyl-2-(E)-butenyl 4-diphosphate reductase (ipdp), EC 1.17.1.2
   H+ + 1-hydroxy-2-methyl-2-(E)-butenyl 4-diphosphate + Nicotinamide adenine dinucleotide - reduced -> H2O + Isopentenyl diphosphate + Nicotinamide adenine dinucleotide  (cytosol)
   Genes: WP_089137082.1

19. Pyridoxine 5'-phosphate synthase
   1-deoxy-D-xylulose 5-phosphate + Nicotinamide adenine dinucleotide + O-Phospho-4-hydroxy-L-threonine -> CO2 + H+ + 2 H2O + Nicotinamide adenine dinucleotide - reduced + Pyridoxine 5'-phosphate + Phosphate  (cytosol)

20. Pyridoxine 5'-phosphate oxidase, EC 1.4.3.5
   O2 + Pyridoxine 5'-phosphate -> Hydrogen peroxide + Pyridoxal 5'-phosphate  (cytosol)
   Genes: WP_054654444.1

21. D-alanine transaminase
   D-Alanine + Pyridoxal 5'-phosphate -> Pyridoxamine 5'-phosphate + Pyruvate  (cytosol)
   Genes: WP_054654093.1

22. Hypothetical enyme, EC 3.1.3.74
   H2O + Pyridoxamine 5'-phosphate -> Phosphate + Pyridoxamine  (cytosol)
   Genes: WP_089137249.1

23. Pyridoxamine 5'-phosphate oxidase, EC 1.4.3.5
   H2O + O2 + Pyridoxamine 5'-phosphate -> Hydrogen peroxide + Ammonium + Pyridoxal 5'-phosphate  (cytosol)
   Genes: WP_054654444.1

24. Alanine transaminase
   L-Alanine + Pyridoxal 5'-phosphate -> Pyridoxamine 5'-phosphate + Pyruvate  (cytosol)
   Genes: WP_054654093.1

25. Pyridoxine 5-phosphate phosphatase, EC 3.1.3.74
   H2O + Pyridoxine 5'-phosphate -> Phosphate + Pyridoxine  (cytosol)
   Genes: WP_089136010.1 or WP_089137145.1 or WP_089137249.1

26. Pyridoxine kinase, EC 2.7.1.35
   ATP + Pyridoxine -> ADP + H+ + Pyridoxine 5'-phosphate  (cytosol)

27. S-adenosylmethione:2-demthylmenaquinole methyltransferase (menaquinone 8), EC 2.1.1.163
   2-Demethylmenaquinol 8 + S-Adenosyl-L-methionine -> S-Adenosyl-L-homocysteine + H+ + Menaquinol 8  (cytosol)

28. Aspartate 1-decarboxylase, EC 4.1.1.15
   L-Aspartate + H+ -> Beta-Alanine + CO2  (cytosol)
   Genes: WP_089136371.1

29. Pantothenate synthase, EC 6.3.2.1
   Beta-Alanine + ATP + (R)-Pantoate -> AMP + H+ + (R)-Pantothenate + Diphosphate  (cytosol)

30. Pantothenate kinase, EC 2.7.1.33
   ATP + (R)-Pantothenate -> D-4'-Phosphopantothenate + ADP + H+  (cytosol)
   Genes: WP_054653767.1

31. Phosphopantothenate-cysteine ligase, EC 6.3.2.5
   D-4'-Phosphopantothenate + CTP + L-Cysteine -> N-((R)-4-Phosphopantothenoyl)-L-cysteine + CMP + H+ + Diphosphate  (cytosol)
   Genes: WP_089136589.1

32. Phosphopantothenoylcysteine decarboxylase, EC 4.1.1.36
   N-((R)-4-Phosphopantothenoyl)-L-cysteine + H+ -> CO2 + Pantetheine 4'-phosphate  (cytosol)
   Genes: WP_089136589.1

33. Pantetheine-phosphate adenylyltransferase, EC 2.7.7.3
   ATP + H+ + Pantetheine 4'-phosphate -> Dephospho-CoA + Diphosphate  (cytosol)
   Genes: WP_089137042.1

34. Dephospho-CoA kinase, EC 2.7.1.24
   ATP + Dephospho-CoA -> ADP + Coenzyme A + H+  (cytosol)
   Genes: WP_089136639.1

35. Chorismate pyruvate lyase, EC 4.1.3.40
   Chorismate -> 4-Hydroxybenzoate + Pyruvate  (cytosol)
   Genes: WP_089136775.1

36. 3,4-Dihydroxy-2-butanone-4-phosphate synthase, EC 4.1.99.12
   D-Ribulose 5-phosphate -> 3,4-dihydroxy-2-butanone 4-phosphate + Formate + H+  (cytosol)
   Genes: WP_089136406.1

37. Riboflavin synthase, EC 2.5.1.78
   4-(1-D-Ribitylamino)-5-aminouracil + 3,4-dihydroxy-2-butanone 4-phosphate -> 6,7-Dimethyl-8-(1-D-ribityl)lumazine + 2 H2O + Phosphate  (cytosol)
   Genes: WP_054655262.1 or (WP_054655260.1 and WP_054655262.1)

38. Riboflavin synthase, EC 2.5.1.9
   2 6,7-Dimethyl-8-(1-D-ribityl)lumazine -> 4-(1-D-Ribitylamino)-5-aminouracil + Riboflavin  (cytosol)
   Genes: WP_054655262.1 or (WP_054655260.1 and WP_054655262.1)

39. Riboflavin kinase, EC 2.7.1.26
   ATP + Riboflavin -> ADP + FMN + H+  (cytosol)
   Genes: WP_054655452.1

40. FMN adenylyltransferase, EC 2.7.7.2
   ATP + FMN + H+ -> Flavin adenine dinucleotide oxidized + Diphosphate  (cytosol)
   Genes: WP_054655452.1

41. FMN reductase, EC 1.5.1.42
   FMN + H+ + Nicotinamide adenine dinucleotide - reduced -> Reduced FMN + Nicotinamide adenine dinucleotide  (cytosol)
   Genes: WP_089136673.1 or WP_089136712.1 or WP_089136971.1

42. FMN reductase, EC 1.5.1.39
   FMN + H+ + Nicotinamide adenine dinucleotide phosphate - reduced -> Reduced FMN + Nicotinamide adenine dinucleotide phosphate  (cytosol)
   Genes: WP_089136673.1 or WP_089136971.1

43. Erythrose 4-phosphate dehydrogenase, EC 1.2.1.72
   D-Erythrose 4-phosphate + H2O + Nicotinamide adenine dinucleotide <-> 4-Phospho-D-erythronate + 2 H+ + Nicotinamide adenine dinucleotide - reduced  (cytosol)

44. Erythronate 4-phosphate (4per) dehydrogenase, EC 1.1.1.290
   4-Phospho-D-erythronate + Nicotinamide adenine dinucleotide <-> H+ + Nicotinamide adenine dinucleotide - reduced + 2-Oxo-3-hydroxy-4-phosphobutanoate  (cytosol)

45. O-Phospho-4-hydroxy-L-threonine:2-oxoglutarate aminotransferase, EC 2.6.1.52
   L-Glutamate + 2-Oxo-3-hydroxy-4-phosphobutanoate <-> 2-Oxoglutarate + O-Phospho-4-hydroxy-L-threonine  (cytosol)
   Genes: WP_089135945.1

46. 4-Hydroxy-L-threonine synthase, EC 4.2.3.1
   H2O + O-Phospho-4-hydroxy-L-threonine -> 4-Hydroxy-L-threonine + Phosphate  (cytosol)
   Genes: WP_089136759.1

47. 4-Hydroxy-L-threonine kinase, EC 2.7.1
   4-Hydroxy-L-threonine + ATP -> ADP + H+ + O-Phospho-4-hydroxy-L-threonine  (cytosol)

48. Glutathione oxidoreductase, EC 1.8.1.7
   Oxidized glutathione + H+ + Nicotinamide adenine dinucleotide phosphate - reduced <-> 2 Reduced glutathione + Nicotinamide adenine dinucleotide phosphate  (cytosol)
   Genes: WP_054655708.1 or WP_089136419.1

49. GTP cyclohydrolase I, EC 3.5.4.16
   GTP + H2O -> 2-Amino-4-hydroxy-6-(erythro-1,2,3-trihydroxypropyl)dihydropteridine triphosphate + Formate + H+  (cytosol)
   Genes: WP_054654570.1

50. Dihydroneopterin triphosphate pyrophosphatase, EC 3.6.1.67
   2-Amino-4-hydroxy-6-(erythro-1,2,3-trihydroxypropyl)dihydropteridine triphosphate + H2O -> Dihydroneopterin monophosphate + H+ + Diphosphate  (cytosol)
   Genes: WP_054655364.1 or WP_089137079.1

51. Dihydroneopterin monophosphate dephosphorylase, EC 3.6.1.-
   Dihydroneopterin monophosphate + H2O -> Dihydroneopterin + Phosphate  (cytosol)
   Genes: WP_089137079.1

52. Dihydroneopterin aldolase reversible, EC 4.1.2.25
   Dihydroneopterin <-> 6-hydroxymethyl dihydropterin + Glycolaldehyde  (cytosol)

53. 6-hydroxymethyl-dihydropterin pyrophosphokinase, EC 2.7.6.3
   6-hydroxymethyl dihydropterin + ATP -> 6-hydroxymethyl-dihydropterin pyrophosphate + AMP + H+  (cytosol)
   Genes: WP_089136826.1

54. GTP cyclohydrolase II (25drapp), EC 3.5.4.25
   GTP + 3 H2O -> 2,5-Diamino-6-(ribosylamino)-4-(3H)-pyrimidinone 5'-phosphate + Formate + 2 H+ + Diphosphate  (cytosol)
   Genes: WP_089136406.1

55. Diaminohydroxyphosphoribosylaminopryrimidine deaminase (25drapp), EC 3.5.4.26
   2,5-Diamino-6-(ribosylamino)-4-(3H)-pyrimidinone 5'-phosphate + H+ + H2O -> 5-Amino-6-(5'-phosphoribosylamino)uracil + Ammonium  (cytosol)

56. 5-amino-6-(5-phosphoribosylamino)uracil reductase, EC 1.1.1.193
   5-Amino-6-(5'-phosphoribosylamino)uracil + H+ + Nicotinamide adenine dinucleotide phosphate - reduced -> 5-Amino-6-(5'-phosphoribitylamino)uracil + Nicotinamide adenine dinucleotide phosphate  (cytosol)
   Genes: WP_089136407.1

57. Pyrimidine phosphatase, EC 3.1.3.-
   5-Amino-6-(5'-phosphoribitylamino)uracil + H2O -> 4-(1-D-Ribitylamino)-5-aminouracil + Phosphate  (cytosol)

58. GTP diphosphokinase, EC 2.7.6.5
   ATP + GTP -> AMP + Guanosine 3'-diphosphate 5'-triphosphate + H+  (cytosol)
   Genes: WP_089136963.1 or WP_089137076.1

59. Guanosine 3'-diphosphate 5'-triphosphate 3'-diphosphatase, EC 3.1.7.2
   Guanosine 3'-diphosphate 5'-triphosphate + H2O -> GTP + Diphosphate  (cytosol)

60. Hydroxyethylthiazole kinase, EC 2.7.1.50
   4-Methyl-5-(2-hydroxyethyl)-thiazole + ATP -> 4-Methyl-5-(2-phosphoethyl)-thiazole + ADP + H+  (cytosol)
   Genes: WP_089136146.1

61. Thiamine-phosphate diphosphorylase, EC 2.5.1.3
   2-Methyl-4-amino-5-hydroxymethylpyrimidine diphosphate + 4-Methyl-5-(2-phosphoethyl)-thiazole + H+ -> Diphosphate + Thiamin monophosphate  (cytosol)
   Genes: WP_089136147.1 or WP_089136148.1 or WP_089136975.1

62. Thiamine-phosphate kinase, EC 2.7.4.16
   ATP + Thiamin monophosphate -> ADP + Thiamine diphosphate  (cytosol)
   Genes: WP_089136546.1

63. Acidphosphatase, EC 3.1.3.2
   2 H2O + Thiamine diphosphate -> H+ + 2 Phosphate + Thiamin  (cytosol)

64. Hydroxymethylpyrimidine kinase (ATP), EC 2.7.1.49
   4-Amino-5-hydroxymethyl-2-methylpyrimidine + ATP -> 4-Amino-2-methyl-5-phosphomethylpyrimidine + ADP + H+  (cytosol)
   Genes: WP_089136147.1

65. Phosphomethylpyrimidine kinase, EC 2.7.4.7
   4-Amino-2-methyl-5-phosphomethylpyrimidine + ATP -> 2-Methyl-4-amino-5-hydroxymethylpyrimidine diphosphate + ADP  (cytosol)
   Genes: WP_089136147.1

66. 2-Methyl-4-amino-5-hydroxymethylpyrimidine diphosphatase
   2-Methyl-4-amino-5-hydroxymethylpyrimidine diphosphate + H2O -> 4-Amino-2-methyl-5-phosphomethylpyrimidine + H+ + Phosphate  (cytosol)
   Genes: WP_054656417.1

67. Isochorismate synthase, EC 5.4.4.2
   Chorismate <-> Isochorismate  (cytosol)

68. 3-methyl-2-oxobutanoate hydroxymethyltransferase, EC 2.1.2.11
   3-Methyl-2-oxobutanoate + H2O + 5,10-Methylenetetrahydrofolate -> 2-Dehydropantoate + 5,6,7,8-Tetrahydrofolate  (cytosol)

69. 2-dehydropantoate 2-reductase, EC 1.1.1.169
   2-Dehydropantoate + H+ + Nicotinamide adenine dinucleotide phosphate - reduced -> Nicotinamide adenine dinucleotide phosphate + (R)-Pantoate  (cytosol)
   Genes: WP_054655726.1 or WP_089136255.1 or WP_089136362.1

70. NAD diphosphatase, EC 3.6.1.9
   H2O + Nicotinamide adenine dinucleotide -> AMP + 2 H+ + NMN  (cytosol)
   Genes: WP_054654027.1

71. Nicotinamide-nucleotide adenylyltransferase, EC 2.7.7.18
   ATP + H+ + NMN -> Nicotinamide adenine dinucleotide + Diphosphate  (cytosol)
   Genes: WP_089136631.1

72. NAD kinase, EC 2.7.1.23
   ATP + Nicotinamide adenine dinucleotide -> ADP + H+ + Nicotinamide adenine dinucleotide phosphate  (cytosol)
   Genes: WP_089137006.1

73. NADP phosphatase, EC 3.1.3.-
   H2O + Nicotinamide adenine dinucleotide phosphate -> Nicotinamide adenine dinucleotide + Phosphate  (cytosol)

74. NAD synthase (nh3), EC 6.3.1.5
   ATP + Deamino-NAD+ + Ammonium -> AMP + H+ + Nicotinamide adenine dinucleotide + Diphosphate  (cytosol)
   Genes: WP_089136437.1

75. Nicotinamidase, EC 3.5.1.19
   H2O + Nicotinamide -> Nicotinate + Ammonium  (cytosol)
   Genes: WP_054656328.1 or WP_089137280.1

76. Pyridoxal kinase, EC 2.7.1.35
   ATP + Pyridoxal -> ADP + H+ + Pyridoxal 5'-phosphate  (cytosol)

77. Ribosylnicotinamide kinase, EC 2.7.1.22
   ATP + N Ribosylnicotinamide C11H15N2O5 -> ADP + H+ + NMN  (cytosol)
   Genes: WP_089136912.1

78. O-succinylbenzoate-CoA synthase, EC 4.2.1.113
   2-Succinyl-6-hydroxy-2,4-cyclohexadiene-1-carboxylate -> H2O + O-Succinylbenzoate  (cytosol)
   Genes: WP_089137032.1

79. O-succinylbenzoate-CoA ligase, EC 6.2.1.26
   ATP + Coenzyme A + O-Succinylbenzoate -> AMP + Diphosphate + O-Succinylbenzoyl-CoA  (cytosol)

80. Naphthoate synthase, EC 4.1.3.36
   O-Succinylbenzoyl-CoA -> Coenzyme A + 1,4-Dihydroxy-2-naphthoate  (cytosol)

81. Glutamate-1-semialdehyde aminotransferase, EC 5.4.3.8
   L-Glutamate 1-semialdehyde <-> 5-Amino-4-oxopentanoate  (cytosol)
   Genes: WP_054656019.1

82. Porphobilinogen synthase, EC 4.2.1.24
   2 5-Amino-4-oxopentanoate -> H+ + 2 H2O + Porphobilinogen  (cytosol)
   Genes: WP_054656021.1

83. Hydroxymethylbilane synthase, EC 4.3.1.8
   H2O + 4 Porphobilinogen -> Hydroxymethylbilane + 4 Ammonium  (cytosol)
   Genes: WP_089136216.1

84. Uroporphyrinogen-III synthase, EC 4.2.1.75
   Hydroxymethylbilane -> H2O + Uroporphyrinogen III  (cytosol)
   Genes: WP_054656028.1

85. Uroporphyrinogen methyltransferase, EC 2.1.1.107
   2 S-Adenosyl-L-methionine + Uroporphyrinogen III -> 2 S-Adenosyl-L-homocysteine + Dihydrosirohydrochlorin + H+  (cytosol)
   Genes: WP_054656028.1

86. Sirohydrochlorin dehydrogenase (NAD), EC 1.3.1.76
   Dihydrosirohydrochlorin + Nicotinamide adenine dinucleotide -> H+ + Nicotinamide adenine dinucleotide - reduced + Sirohydrochlorin  (cytosol)
   Genes: WP_054656028.1 or WP_089136214.1

87. Sirohydrochlorin ferrochelatase, EC 4.99.1.4
   Fe2+ + Sirohydrochlorin -> 3 H+ + Siroheme  (cytosol)
   Genes: WP_054656028.1 or WP_089136214.1

88. Glutamyl-tRNA reductase, EC 1.2.1.70
   L-Glutamyl-tRNA(Glu) + H+ + Nicotinamide adenine dinucleotide phosphate - reduced -> L-Glutamate 1-semialdehyde + Nicotinamide adenine dinucleotide phosphate + TRNA (Glu)  (cytosol)
   Genes: WP_089136215.1

89. Glutamyl-tRNA synthetase, EC 6.1.1.24
   ATP + L-Glutamate + TRNA (Glu) -> AMP + L-Glutamyl-tRNA(Glu) + Diphosphate  (cytosol)
   Genes: WP_089136449.1